# Carbohydrate metabolism > plastidial glycolysis > fructose-1,6-bisphosphate aldolase

Organism: Miscanthus sinensis
Source: MapMan bin assignment (PLAZA 5.0)

Genes assigned to this bin (6):
Misin06G059500 Misin10G044600 Misin05G102900 Misin09G056700 Misin15G064600 Misin14G062100

Identifier: 3.12.2
Parent bin: Carbohydrate metabolism > plastidial glycolysis
